One subsystem of EMBL GEMs Actinoplanes missouriensis 431, a genome-scale metabolic model of Actinoplanes missouriensis 431: 16 reactions and 2 genes.
The model file names no subsystems; reactions are grouped by the subsystem or pathway that their identifiers have in BiGG, VMH, KEGG or MetaCyc, so a group may be only a fragment of its pathway.

1. 3-methylbutanoic acid transport via diffusion (extracellular to periplasm)
   3-Methylbutanoic acid [extracellular space] ⇌ 3-Methylbutanoic acid [periplasm]
   Genes: WP_014447046.1

2. 4-hydroxybenzaldehyde transport via diffusion (extracellular to periplasm)
   4-Hydroxybenzaldehyde [extracellular space] ⇌ 4-Hydroxybenzaldehyde [periplasm]
   Genes: WP_014447046.1

3. Adenosine transport via diffusion (extracellular to periplasm)
   Adenosine [extracellular space] ⇌ Adenosine [periplasm]

4. Arsenate transporter (extracellular to periplasm)
   Arsenate [extracellular space] ⇌ Arsenate [periplasm]
   Genes: WP_014447046.1

5. Benzoate transport via diffusion (extracellular to periplasm)
   Benzoate [extracellular space] ⇌ Benzoate [periplasm]
   Genes: WP_014447046.1

6. Deoxyadenosine transport via diffusion (extracellular to periplasm)
   Deoxyadenosine [extracellular space] ⇌ Deoxyadenosine [periplasm]

7. Deoxycytidine transport via diffusion (extracellular to periplasm)
   Deoxycytidine [extracellular space] ⇌ Deoxycytidine [periplasm]

8. Guanine transport via diffusion (extracellular to periplasm)
   Guanine [extracellular space] ⇌ Guanine [periplasm]
   Genes: WP_014447046.1

9. 4-hydroxyphenylacetate transport via diffusion (extracellular to periplasm)
   4-Hydroxyphenylacetate [extracellular space] ⇌ 4-Hydroxyphenylacetate [periplasm]
   Genes: WP_014446687.1

10. Isobutyrate transport via diffusion (extracellular to periplasm)
   Isobutyrate [extracellular space] ⇌ Isobutyrate [periplasm]
   Genes: WP_014447046.1

11. L-cysteate transport via ABC system  (extracellular to periplasm)
   L-Cysteate [extracellular space] ⇌ L-Cysteate [periplasm]
   Genes: WP_014447046.1

12. Xylt1
   M-Xylene [extracellular space] ⇌ M-Xylene [periplasm]

13. Oxalate:Formate antiporter (extracellular to periplasm)
   Oxalate [extracellular space] ⇌ Oxalate [periplasm]
   Genes: WP_014447046.1

14. Protoheme transport irreversible out via diffusion (periplasm to extracellular)
   Protoheme [periplasm] → Protoheme [extracellular space]

15. Toluene  outer membrane porin transport
   Toluene [extracellular space] ⇌ Toluene [periplasm]
   Genes: WP_014447046.1

16. Vanillin transport via diffusion  extracellular to periplasm
   Vanillin [extracellular space] ⇌ Vanillin [periplasm]

Subsystem: Transport, Outer Membrane